16bestgem Saccharina japonica: C4 photosynthetic carbon assimilation cycle, PEPCK type
Organism: Saccharina japonica
10 reactions and 38 genes.

1. L-Alanine:2-oxoglutarate aminotransferase (ALANINE-AMINOTRANSFERASE-RXN)
   2-oxoglutarate + L-alanine ⇌ L-glutamate + pyruvate  (cytosol)
   Genes: (SJ19809) or (SJ06815) or (SJ19809 and SJ06815) or (SJ18489 and SJ18488)

2. L-Aspartate:2-oxoglutarate aminotransferase (ASPAMINOTRANS-RXN)
   L-aspartate + 2-oxoglutarate ⇌ oxaloacetate + L-glutamate  (cytosol)
   Genes: (SJ07646) or (SJ05778) or (SJ00045) or (SJ04188) or (SJ14828 and SJ14806) or (SJ20803)

3. L-Aspartate:2-oxoglutarate aminotransferase (RXN-13697)
   L-aspartate + 2-oxoglutarate ⇌ oxaloacetate + L-glutamate  (cytosol)
   Genes: (SJ07646) or (SJ05778) or (SJ20803) or (SJ04188)

4. L-Alanine:2-oxoglutarate aminotransferase (RXN-13698)
   2-oxoglutarate + L-alanine ⇌ L-glutamate + pyruvate  (cytosol)
   Genes: (SJ06815) or (SJ19809) or (SJ19809 and SJ06815) or (SJ18489 and SJ18488)

5. ATP:pyruvate,orthophosphate phosphotransferase (PYRUVATEORTHOPHOSPHATE-DIKINASE-RXN)
   pyruvate + phosphate + ATP ⇌ H+ + phosphoenolpyruvate + AMP + diphosphate  (cytosol)
   Genes: SJ06759

6. PEP carboxylase (PEPCARBOX-RXN)
   phosphoenolpyruvate + hydrogencarbonate → phosphate + oxaloacetate  (cytosol)
   Genes: (SJ21138) or (SJ04004)

7. malate dehydrogenase (NADP+) (MALATE-DEHYDROGENASE-NADP+-RXN)
   (S)-malate + NADP+ ⇌ H+ + NADPH + oxaloacetate  (cytosol)
   Genes: SJ05075

8. ATP:oxaloacetate carboxy-lyase (transphosphorylating) (PEPCARBOXYKIN-RXN)
   oxaloacetate + ATP ⇌ CO2 + phosphoenolpyruvate + ADP  (cytosol)
   Genes: SJ14668

9. (S)-Malate:NADP+ oxidoreductase(oxaloacetate-decarboxylating) (MALIC-NADP-RXN)
   (S)-malate + NADP+ → pyruvate + CO2 + NADPH  (cytosol)
   Genes: (SJ16573) or (SJ14191) or (SJ11643) or (SJ12433) or (SJ13180)

10. carbonate dehydratase (RXN0-5224)
   hydrogencarbonate + H+ ⇌ CO2 + H2O  (cytosol)
   Genes: (SJ07587) or (SJ12311) or (SJ17783) or (SJ18141 and SJ18135 and SJ18142 and SJ18140 and SJ07762 and SJ07765 and SJ13240 and SJ13238) or (SJ18141 and SJ18142 and SJ07762 and SJ18140) or (SJ18135) or (SJ13240 and SJ13238 and SJ07765) or (SJ17783 and SJ12311) or (SJ13238 and SJ07765) or (SJ07705 and SJ12669 and SJ10456 and SJ08194) or (SJ13240) or (SJ07762) or (SJ18140) or (SJ18141) or (SJ11487) or (SJ22175)

Genes: SJ19809, SJ06815, SJ18489, SJ18488, SJ07646, SJ05778, SJ00045, SJ04188, SJ14828, SJ14806, SJ20803, SJ05075, SJ16573, SJ14191, SJ11643, SJ12433, SJ13180, SJ21138, SJ04004, SJ14668, SJ06759, SJ07587, SJ12311, SJ17783, SJ18141, SJ18135, SJ18142, SJ18140, SJ07762, SJ07765, SJ13240, SJ13238, SJ07705, SJ12669, SJ10456, SJ08194, SJ11487, SJ22175